1-deoxy-D-xylulose 5-phosphate biosynthesis in Flavobacterium profundi

Class: Metabolic intermediate biosynthesis. Proteins placed by automatic annotation (unreviewed entries).

Sub-pathway: 1-deoxy-D-xylulose 5-phosphate from D-glyceraldehyde 3-phosphate and pyruvate
Step 1 of 1: 1-deoxy-D-xylulose-5-phosphate synthase (EC 2.2.1.7). Genes: dxs (GOQ30_07235, A0A6I4ISG3)
  D-glyceraldehyde 3-phosphate + pyruvate + H(+) = 1-deoxy-D-xylulose 5-phosphate + CO2 [RHEA:12605]
